L-arginine biosynthesis in Pseudomonas tritici

Class: Amino-acid biosynthesis. Proteins placed by automatic annotation (unreviewed entries).

Sub-pathway: N(2)-acetyl-L-ornithine from L-glutamate
Step 1 of 4: amino-acid N-acetyltransferase (EC 2.3.1.1). Genes: argA (HU722_0028285, A0A8H9Z2P4)
  L-glutamate + acetyl-CoA = N-acetyl-L-glutamate + CoA + H(+) [RHEA:24292]
Step 1 of 4: amino-acid N-acetyltransferase (EC 2.3.1.1); glutamate N-acetyltransferase (EC 2.3.1.35). Genes: argJ (HU722_0023530, A0A8H9YKG3)
  L-glutamate + acetyl-CoA = N-acetyl-L-glutamate + CoA + H(+) [RHEA:24292]
  N(2)-acetyl-L-ornithine + L-glutamate = N-acetyl-L-glutamate + L-ornithine [RHEA:15349]
Step 2 of 4: acetylglutamate kinase (EC 2.7.2.8). Genes: argB (HU722_0000125, A0A8I0CZJ5)
  N-acetyl-L-glutamate + ATP = N-acetyl-L-glutamyl 5-phosphate + ADP [RHEA:14629]
Step 3 of 4: N-acetyl-gamma-glutamyl-phosphate reductase (EC 1.2.1.38). Genes: argC (HU722_0026755, A0A8H9YT31)
  N-acetyl-L-glutamate 5-semialdehyde + phosphate + NADP(+) = N-acetyl-L-glutamyl 5-phosphate + NADPH + H(+) [RHEA:21588]
Step 4 of 4: acetylornithine transaminase (EC 2.6.1.11). Genes: argD (HU722_0022710, A0A8H9YM00), argD (HU722_0019690, A0A8H9Z386), argD (HU722_0009090, A0A8I0CX75)
  N(2)-acetyl-L-ornithine + 2-oxoglutarate = N-acetyl-L-glutamate 5-semialdehyde + L-glutamate [RHEA:18049]

Sub-pathway: carbamoyl phosphate from bicarbonate
Step 1 of 1: carbamoyl-phosphate synthase (glutamine-hydrolyzing) (EC 6.3.5.5). Genes: carA (HU722_0025125, A0A8H9YRA7)
  hydrogencarbonate + L-glutamine + 2 ATP + H2O = carbamoyl phosphate + L-glutamate + 2 ADP + phosphate + 2 H(+) [RHEA:18633]
  L-glutamine + H2O = L-glutamate + NH4(+) [RHEA:15889]
Step 1 of 1: carbamoyl-phosphate synthase (glutamine-hydrolyzing) (EC 6.3.5.5); carbamoyl-phosphate synthase (ammonia) (EC 6.3.4.16). Genes: carB (HU722_0025120, A0A8H9YQA0)
  hydrogencarbonate + L-glutamine + 2 ATP + H2O = carbamoyl phosphate + L-glutamate + 2 ADP + phosphate + 2 H(+) [RHEA:18633]
  hydrogencarbonate + NH4(+) + 2 ATP = carbamoyl phosphate + 2 ADP + phosphate + 2 H(+) [RHEA:18029]

Sub-pathway: L-arginine from L-ornithine and carbamoyl phosphate
Step 2 of 3: argininosuccinate synthase (EC 6.3.4.5). Genes: argG (HU722_0006940, A0A8I0CZB2)
  L-citrulline + L-aspartate + ATP = 2-(N(omega)-L-arginino)succinate + AMP + diphosphate + H(+) [RHEA:10932]
Step 3 of 3: argininosuccinate lyase (EC 4.3.2.1). Genes: argH (HU722_0022785, A0A8H9YL84), argH (HU722_0028630, A0A8H9YZ52)
  2-(N(omega)-L-arginino)succinate = fumarate + L-arginine [RHEA:24020]
